One subsystem of 536633.7 (emmamglass/ProbioticsAndWomensHealth), a genome-scale metabolic model of Blautia glucerasea: 26 reactions and 47 genes.
The model file names no subsystems; reactions are grouped by the subsystem or pathway that their identifiers have in BiGG, VMH, KEGG or MetaCyc, so a group may be only a fragment of its pathway.
Identifiers like blab:EYS05_16890 are KEGG genes, often of other species, which seem to stand in for this genome's matching genes.

- D-Glucose ⇌ beta-D-Glucose in the cytosol. Aldose 1-epimerase (EC 5.1.3.3), encoded by blab:EYS05_16890 or bgy:BGLY_1073.
- ATP + beta-D-Glucose ⇌ beta-D-Glucose 6-phosphate + ADP + H+ in the cytosol. Glucokinase (EC 2.7.1.1, 2.7.1.2), encoded by rum:CK1_20330 or myl:C3E77_01360 or abat:CFX1CAM_1369 or plw:D5F53_09795 or art:Arth_0580 or bhp:BHAMNSH16_02180.
- D-glucose-6-phosphate ⇌ beta-D-Glucose 6-phosphate in the cytosol. Glucose-6-Phosphate Isomerase (EC 5.1.3.15, 5.3.1.9), encoded by vei:Veis_4222 or rob:CK5_12520.
- beta-D-Glucose 6-phosphate ⇌ D-fructose-6-phosphate in the cytosol. Glucose-6-Phosphate Isomerase (EC 5.3.1.9), encoded by vei:Veis_4222 or rob:CK5_12520.
- H2O + Glucose-1-phosphate → Phosphate + ALPHA-D-GLUCOSE in the cytosol. Alpha-D-Glucose-1-Phosphate Phosphohydrolase (EC 3.1.3.10), encoded by hpk:Hprae_0488.
- ATP + ALPHA-D-GLUCOSE ⇌ 6-O-phosphonato-alpha-D-glucopyranose + ADP + H+ in the cytosol. ATP:alpha-D-glucose 6-phosphotransferase (EC 2.7.1.1, 2.7.1.2), encoded by rum:CK1_20330 or myl:C3E77_01360 or abat:CFX1CAM_1369 or plw:D5F53_09795 or art:Arth_0580 or bhp:BHAMNSH16_02180.
- Protein N-pros-phosphohistidine + ALPHA-D-GLUCOSE ⇌ Protein histidine + 6-O-phosphonato-alpha-D-glucopyranose in the cytosol. Protein-N(pai)-phosphohistidine:sugar N(pai)-phosphotransferase (EC 2.7.1.69), encoded by rum:CK1_21550.
- 6-O-phosphonato-alpha-D-glucopyranose ⇌ 6-O-phosphonato-beta-D-fructofuranose in the cytosol. RXN-6182 (EC 5.3.1.9), encoded by vei:Veis_4222 or rob:CK5_12520.
- ATP + 6-O-phosphonato-beta-D-fructofuranose ⇌ ADP + H+ + 1,6-di-O-phosphonato-beta-D-fructofuranose in the cytosol. 6-phosphofructokinase (EC 2.7.1.11), encoded by bpro:PMF13cell1_03252 or clo:HMPREF0868_0847 or rob:CK5_35030 or bpro:PMF13cell1_04818 or rob:CK5_02560.
- 1,6-di-O-phosphonato-beta-D-fructofuranose ⇌ Glycerone-phosphate + Glyceraldehyde3-phosphate in the cytosol. 1,6-Diphosphofructose aldolase (EC 4.1.2.13), encoded by shj:SHELI_v1c04920 or scc:Spico_0925 or cthm:CFE_0317 or rob:CK5_21960.
- Glyceraldehyde3-phosphate ⇌ Glycerone-phosphate in the cytosol. Triosephosphate Isomerase (EC 5.3.1.1), encoded by rum:CK1_33950.
- NAD + Phosphate + Glyceraldehyde3-phosphate ⇌ NADH + H+ + 1,3-Bisphospho-D-glycerate in the cytosol. 3-phosphoglyceraldehyde dehydrogenase (EC 1.2.1.12, 1.2.1.59), encoded by blab:EYS05_11005.
- ATP + 3-Phosphoglycerate ⇌ ADP + 1,3-Bisphospho-D-glycerate in the cytosol. 3-PGK (EC 2.7.2.3), encoded by rum:CK1_33940.
- H2O + 1,6-di-O-phosphonato-beta-D-fructofuranose ⇌ Phosphate + 6-O-phosphonato-beta-D-fructofuranose in the cytosol. D-fructose 1,6-diphosphatase (EC 3.1.3.11), encoded by blab:EYS05_12075.
- 3-Phosphoglycerate ⇌ 2-Phospho-D-glycerate in the cytosol. 2-Phospho-D-glycerate 2,3-phosphomutase (EC 5.4.2.1, 5.4.2.11, 5.4.2.12), encoded by kln:LH22_19185 or rum:CK1_34020.
- 2-Phospho-D-glycerate ⇌ H2O + Phosphoenolpyruvate in the cytosol. 14-3-2-protein (EC 4.2.1.11), encoded by blab:EYS05_17135.
- ADP + Phosphoenolpyruvate + H+ ⇌ ATP + Pyruvate in the cytosol. ATP:pyruvate 2-O-phosphotransferase (EC 2.7.1.40), encoded by blab:EYS05_16580.
- Pyruvate + TPP + H+ → CO2 + 2-Hydroxyethyl-ThPP in the cytosol. pyruvate dehydrogenase E1 component alpha subunit (EC 1.2.4.1, 2.2.1.6, 4.1.1.1), encoded by rob:CK5_23580 or rum:CK1_22040 or rum:CK1_22030 or rob:CK5_31310.
- CoA + Pyruvate + 2 Oxidizedferredoxin ⇌ CO2 + Acetyl-CoA + H+ + 2 Reducedferredoxin in the cytosol. pyruvate synthase (EC 1.2.7.-, 1.2.7.1), encoded by bih:BIP78_1369 or rob:CK5_30850.
- L-Lactate + NAD ⇌ NADH + Pyruvate + H+ in the cytosol. (S)-Lactate:NAD+ oxidoreductase (EC 1.1.1.27), encoded by bpro:PMF13cell1_01669.
- ATP + Oxaloacetate ⇌ ADP + CO2 + Phosphoenolpyruvate in the cytosol. ATP:oxaloacetate carboxy-lyase (transphosphorylating) (EC 4.1.1.49), encoded by rum:CK1_21490.
- Ethanol + NAD ⇌ NADH + H+ + Acetaldehyde in the cytosol. ALCOHOL-DEHYDROG-RXN (EC 1.1.1.1, 1.1.1.71), encoded by hdf:AArcSl_0622 or blab:EYS05_02125 or tai:Taci_1643 or pbut:DTO10_26270 or bfr:BF1290.
- H2O + NAD + Acetaldehyde ⇌ NADH + Acetate + 2 H+ in the cytosol. Aldehyde Dehydrogenase, Putative (Aldh) (EC 1.2.1.3, 1.2.1.5), encoded by rum:CK1_37570.
- ATP + CoA + Acetate → PPi + AMP + Acetyl-CoA + H+ in the cytosol. Acetyl-Coa Synthetase (EC 6.2.1.1), encoded by taq:TO73_1447.
- Dihydrolipoamide-E + NAD ⇌ Enzyme N6-(lipoyl)lysine + NADH + H+ in the cytosol. Enzyme N6-(Dihydrolipoyl)Lysine:Nad+ Oxidoreductase; Dihydrolipoyl Dehydrogenase (EC 1.8.1.4), encoded by lacy:A4V08_18425.
- Glucose-1-phosphate ⇌ D-glucose-6-phosphate in the cytosol. Phosphoglucomutase (EC 5.4.2.2, 5.4.2.5), encoded by salx:SALLE_v1c03860 or rto:RTO_29940.

Genes: blab:EYS05_16890, bgy:BGLY_1073, hpk:Hprae_0488, bpro:PMF13cell1_03252, clo:HMPREF0868_0847, rob:CK5_35030, bpro:PMF13cell1_04818, rob:CK5_02560, blab:EYS05_17135, rob:CK5_23580, rum:CK1_22040, rum:CK1_22030, rob:CK5_31310, rum:CK1_33950, shj:SHELI_v1c04920, scc:Spico_0925, cthm:CFE_0317, rob:CK5_21960, kln:LH22_19185, rum:CK1_34020, rum:CK1_20330, myl:C3E77_01360, abat:CFX1CAM_1369, plw:D5F53_09795, art:Arth_0580, bhp:BHAMNSH16_02180, hdf:AArcSl_0622, blab:EYS05_02125, tai:Taci_1643, pbut:DTO10_26270, bfr:BF1290, blab:EYS05_16580, rum:CK1_21490, bih:BIP78_1369, rob:CK5_30850, blab:EYS05_12075, lacy:A4V08_18425, blab:EYS05_11005, rum:CK1_21550, vei:Veis_4222, rob:CK5_12520, salx:SALLE_v1c03860, rto:RTO_29940, bpro:PMF13cell1_01669, rum:CK1_33940, taq:TO73_1447, rum:CK1_37570

Subsystem: Glycolysis / Gluconeogenesis